UDP-alpha-D-xylose biosynthesis in Maribacter hydrothermalis

Class: Nucleotide-sugar biosynthesis. Proteins placed by automatic annotation (unreviewed entries).

Other members. Genes: A9200_00195 (A0A1B7ZE72)
